Nucleotide metabolism > deoxynucleotides > salvage pathway > nucleoside diphosphate kinase
Physcomitrium patens, MapMan bin assignment (MapMan store resource 542)

Identifier: 6.3.2.4
Parent bin: Nucleotide metabolism > deoxynucleotides > salvage pathway

Genes assigned to this bin (6):
pp3c12_6420v3.1, pp3c13_12020v3.1, pp3c16_14020v3.1, pp3c27_5820v3.1, pp3c2_20320v3.1, pp3c2_20330v3.1
